GUCY2D
Organism: Bos taurus
Protein name: Retinal guanylyl cyclase 1

Ligands in cell-cell communication lists:
1. GUCA2B: listed by ConnectomeDB2025; inferred from the human pair; PMID 9698373